Galactose metabolism in Propionicimonas paludicola

Class: Carbohydrate metabolism. Proteins placed by automatic annotation (unreviewed entries).

Member: UDP-glucose 4-epimerase (EC 5.1.3.2). Genes: ATK74_2403 (A0A2A9CUL0)
  UDP-alpha-D-glucose = UDP-alpha-D-galactose [RHEA:22168]
